Lipoprotein biosynthesis (N-acyl transfer) in Paucihalobacter ruber

Class: Protein modification. Proteins placed by automatic annotation (unreviewed entries).

Member: apolipoprotein N-acyltransferase (EC 2.3.1.269). Genes: lnt (FJ651_11485, A0A506PHB5)
  N-terminal S-1,2-diacyl-sn-glyceryl-L-cysteinyl-[lipoprotein] + a glycerophospholipid = N-acyl-S-1,2-diacyl-sn-glyceryl-L-cysteinyl-[lipoprotein] + a 2-acyl-sn-glycero-3-phospholipid + H(+) [RHEA:48228]
